EMBL GEMs Ramlibacter tataouinensis 5 10: Central Metabolism
Organism: Ramlibacter tataouinensis 5 10
3 reactions and 5 genes.
The model file names no subsystems; reactions are grouped by the subsystem or pathway that their identifiers have in BiGG, VMH, KEGG or MetaCyc, so a group may be only a fragment of its pathway.

- FAD + Glycerol 3-phosphate → Dihydroxyacetone phosphate + FADH2 in the cytosol. Glycerol-3-phosphate dehydrogenase (FAD) (EC 1.1.99.5), encoded by WP_061498329.1.
- Myo-Inositol + NAD+ → H+ + NADH + 2-Inosose in the cytosol. Inositol 2-dehydrogenase (EC 1.1.1.18), encoded by WP_061502698.1 or WP_061503051.1.
- Acetoacetate + Succinyl-CoA → Acetoacetyl-CoA + Succinate in the cytosol. 3-oxoacid CoA-transferase (Succinyl-CoA: acetoacetate) (EC 2.8.3.5), encoded by WP_061502522.1 or (WP_061502520.1 and WP_061502522.1).

Genes: WP_061498329.1, WP_061502698.1, WP_061503051.1, WP_061502522.1, WP_061502520.1